Organism: Photobacterium andalusiense. Proteins placed by automatic annotation (unreviewed entries).

Sub-pathway: dTMP from thymine
Step 1 of 2: thymidine phosphorylase (EC 2.4.2.4); pyrimidine-nucleoside phosphorylase (EC 2.4.2.2). Genes: deoA (PAND9192_03128, A0A1Y6MLQ2)
  thymidine + phosphate = 2-deoxy-alpha-D-ribose 1-phosphate + thymine [RHEA:16037]

Pathway: dTMP biosynthesis via salvage pathway (pyrimidine metabolism) in Photobacterium andalusiense.
